Pathway: Nitrogen metabolism - Marinilongibacter aquaticus
KEGG pathway maqa00910
Organism: Marinilongibacter aquaticus (Prokaryotes > Bacteria > Bacteroidota > Marinilongibacter)
Derived from the reference map by orthology, which does not show that the pathway is active here.
Only part of this genome's gene assignments is listed here.
Class: Metabolism > Energy metabolism

## Reactions
  Nitrite => Ammonia. Ammonia + 3 NAD+ + 2 H2O <=> Nitrite + 3 NADH + 3 H+ (R00787, EC 1.7.1.15). Catalysed by nitrite reductase (NADH) large subunit: nirB (LAG90_11025); nitrite reductase (NADH) small subunit: nirD (LAG90_11020).
  Ammonia => L-Glutamine. ATP + L-Glutamate + Ammonia <=> ADP + Orthophosphate + L-Glutamine (R00253, EC 6.3.1.2). Catalysed by glutamine synthetase: LAG90_01250.
  L-Glutamate <=> Ammonia. L-Glutamate + NADP+ + H2O <=> 2-Oxoglutarate + Ammonia + NADPH + H+ (R00248, EC 1.4.1.13). Catalysed by glutamate synthase (NADPH) large chain: gltB (LAG90_03550); glutamate synthase (NADPH) small chain: LAG90_03545.
  L-Glutamine => L-Glutamate. 2 L-Glutamate + NADP+ <=> L-Glutamine + 2-Oxoglutarate + NADPH + H+ (R00114, EC 1.4.1.13). Catalysed by glutamate synthase (NADPH) large chain: gltB; glutamate synthase (NADPH) small chain: LAG90_03545.
